A KEGG organism pathway
Organism: Streptomyces deccanensis (Prokaryotes > Bacteria > Actinomycetota > Streptomyces)
The steps and any description are KEGG's general ones. This genome's genes are matched to them by orthology.

Reactions
Succinate + Quinone => Fumarate + Hydroquinone. Quinone + Succinate <=> Hydroquinone + Fumarate (R02164, EC 1.3.5.1). Catalysed by succinate dehydrogenase flavoprotein subunit: L3078_39770, sdhA (L3078_28980), L3078_29985; succinate dehydrogenase iron-sulfur subunit: L3078_39775, L3078_28975, L3078_29980; succinate dehydrogenase cytochrome b subunit: L3078_39765, sdhC (L3078_28990); succinate dehydrogenase membrane anchor subunit: L3078_28985.
Ubiquinone + NADH + H+ => Ubiquinol + NAD+. Ubiquinone + NADH + H+ + 4 H+ <=> Ubiquinol + NAD+ + 4 H+ (R11945, EC 7.1.1.2). Catalysed by NADH-quinone oxidoreductase subunit A: L3078_27510, L3078_27820; NADH-quinone oxidoreductase subunit B: L3078_27515, L3078_27825; NADH-quinone oxidoreductase subunit C: L3078_27520; NADH-quinone oxidoreductase subunit D: L3078_26685, L3078_27525; NADH-quinone oxidoreductase subunit E: nuoE (L3078_27530); NADH-quinone oxidoreductase subunit F: L3078_37955, nuoF (L3078_27535); NADH-quinone oxidoreductase subunit G: L3078_27540; NADH-quinone oxidoreductase subunit H: nuoH (L3078_27545), L3078_27835; NADH-quinone oxidoreductase subunit I: nuoI (L3078_27550), L3078_27840; NADH-quinone oxidoreductase subunit J: L3078_27555, L3078_27845; NADH-quinone oxidoreductase subunit K: nuoK (L3078_27560), nuoK (L3078_27850); NADH-quinone oxidoreductase subunit L: nuoL (L3078_27565), L3078_27855; NADH-quinone oxidoreductase subunit M: L3078_27570, L3078_27860; NADH-quinone oxidoreductase subunit N: nuoN (L3078_27575), L3078_27865.

Other genes on the map
L3078_14970: FAD-dependent oxidoreductase [K03885; EC 1.6.5.9]
L3078_18785: NAD(P)/FAD-dependent oxidoreductase [K03885; EC 1.6.5.9]
L3078_21640: NAD(P)/FAD-dependent oxidoreductase [K03885; EC 1.6.5.9]
L3078_37635: NAD(P)/FAD-dependent oxidoreductase [K03885; EC 1.6.5.9]
L3078_07805: FAD-dependent oxidoreductase [K03885; EC 1.6.5.9]
L3078_12615: Rieske (2Fe-2S) protein [K03890; EC 7.1.1.8]
L3078_12610: cytochrome bc complex cytochrome b subunit [K03891; EC 7.1.1.8]
L3078_12620: c-type cytochrome [K03889; EC 7.1.1.8]
L3078_11270: heme o synthase [K02257; EC 2.5.1.141]
L3078_12640: cytochrome c oxidase subunit 4 [K27109; EC 7.1.1.9]
L3078_12625: heme-copper oxidase subunit III [K02276; EC 7.1.1.9]
ctaD (L3078_10075): cytochrome c oxidase subunit I [K02274; EC 7.1.1.9]
ctaD (L3078_12645): cytochrome c oxidase subunit I [K02274; EC 7.1.1.9]
L3078_43120: cytochrome c oxidase subunit II [K02275; EC 7.1.1.9]
coxB (L3078_12650): cytochrome c oxidase subunit II [K02275; EC 7.1.1.9]
L3078_11250: COX15/CtaA family protein [K02259; EC 1.17.99.9]
L3078_22680: cytochrome ubiquinol oxidase subunit I [K00425; EC 7.1.1.7]
cydB (L3078_22675): cytochrome d ubiquinol oxidase subunit II [K00426; EC 7.1.1.7]
atpA (L3078_31250): F0F1 ATP synthase subunit alpha [K02111; EC 7.1.2.2, 7.2.2.1]
atpD (L3078_31260): F0F1 ATP synthase subunit beta [K02112; EC 7.1.2.2, 7.2.2.1]
L3078_31255: F0F1 ATP synthase subunit gamma [K02115]
L3078_31245: F0F1 ATP synthase subunit delta [K02113]
L3078_31265: F0F1 ATP synthase subunit epsilon [K02114]
atpB (L3078_31230): F0F1 ATP synthase subunit A [K02108]
L3078_38875: hypothetical protein [K02109]
L3078_31240: F0F1 ATP synthase subunit B [K02109]
atpE (L3078_31235): ATP synthase F0 subunit C [K02110]
L3078_26600: inorganic diphosphatase [K01507; EC 3.6.1.1]
L3078_21425: RNA degradosome polyphosphate kinase [K00937; EC 2.7.4.1]
ppk2 (L3078_42790): polyphosphate kinase 2 [K22468; EC 2.7.4.34]
ppk2 (L3078_00860): polyphosphate kinase 2 [K22468; EC 2.7.4.34]

The pathway described above: Oxidative phosphorylation - Streptomyces deccanensis
KEGG pathway sdec00190
Class: Metabolism > Energy metabolism

Modules complete in this genome
NADH:quinone oxidoreductase, prokaryotes (M00144)
Succinate dehydrogenase, prokaryotes (M00149)
Cytochrome bc1 complex respiratory unit (M00151)
Cytochrome c oxidase, prokaryotes (M00155)
F-type ATPase, prokaryotes and chloroplasts (M00157)
